TRNA-queuosine biosynthesis in Marinomonas polaris DSM 16579

Class: tRNA modification. Proteins placed by automatic annotation (unreviewed entries).

Member: preQ1 synthase (EC 1.7.1.13). Genes: queF (SAMN02745753_01526, A0A1M4ZWD3)
  7-aminomethyl-7-carbaguanine + 2 NADP(+) = 7-cyano-7-carbaguanine + 2 NADPH + 3 H(+) [RHEA:13409]
Member: tRNA-guanosine(34) preQ1 transglycosylase (EC 2.4.2.29). Genes: tgt (SAMN02745753_03052, A0A1M5G7I0)
  7-aminomethyl-7-carbaguanine + guanosine(34) in tRNA = 7-aminomethyl-7-carbaguanosine(34) in tRNA + guanine [RHEA:24104]
Member: S-adenosylmethionine:tRNA ribosyltransferase-isomerase (EC 2.4.99.17). Genes: queA (SAMN02745753_03051, A0A1M5G895)
  7-aminomethyl-7-carbaguanosine(34) in tRNA + S-adenosyl-L-methionine = epoxyqueuosine(34) in tRNA + adenine + L-methionine + 2 H(+) [RHEA:32155]
Member: epoxyqueuosine reductase (EC 1.17.99.6). Genes: queG (SAMN02745753_02129, A0A1M5C897)
  epoxyqueuosine(34) in tRNA + AH2 = queuosine(34) in tRNA + A + H2O [RHEA:32159]
